# A6J7M5
Organism: Rattus norvegicus (translated from human by orthology)
Evidence: text mining, prediction, high-throughput screens or automatic expansion of pathway diagrams; not curated as such by hand
Identifier: A6J7M5

Text-mined or predicted regulation:
- Transcription factors without a cited paper, each regulates transcription of A6J7M5: A0A8I5ZMQ8, A6IHU9, E2f4, Egr1, Esr1, Ets1, Fos, Foxa1, Gata3, Hnf4a, Mitf, Prdm14, Tal1, Tfap2c, Tp53, Zfp263 [PAZAR, DoRothEA confidence D]